Organism: Oryza sativa Kitaake
Source: MapMan bin assignment (PLAZA 5.0)

Large subunit (2):
OsKitaake10g067440, OsKitaakeM050511

Small subunit (6):
OsKitaake02g042000 OsKitaake12g101200 OsKitaake12g100701 OsKitaake12g100600 OsKitaake12g093200 OsKitaake12g100800

MapMan bin: Photosynthesis > calvin cycle > ribulose-1,5-bisphosphat carboxylase/oxygenase (RuBisCo) activity > RuBisCo heterodimer
Identifier: 1.2.1.1
Parent bin: Photosynthesis > calvin cycle > ribulose-1,5-bisphosphat carboxylase/oxygenase (RuBisCo) activity
Child terms with annotated genes: Photosynthesis > calvin cycle > ribulose-1,5-bisphosphat carboxylase/oxygenase (RuBisCo) activity > RuBisCo heterodimer > large subunit (2); Photosynthesis > calvin cycle > ribulose-1,5-bisphosphat carboxylase/oxygenase (RuBisCo) activity > RuBisCo heterodimer > small subunit (6)
